Isopentenyl diphosphate biosynthesis via DXP pathway in Posidoniimonas polymericola

Class: Isoprenoid biosynthesis. Proteins placed by automatic annotation (unreviewed entries).

Sub-pathway: isopentenyl diphosphate from 1-deoxy-D-xylulose 5-phosphate
Step 1 of 6: 1-deoxy-D-xylulose-5-phosphate reductoisomerase (EC 1.1.1.267). Genes: dxr (Pla123a_13620, A0A5C5YU77)
  2-C-methyl-D-erythritol 4-phosphate + NADP(+) = 1-deoxy-D-xylulose 5-phosphate + NADPH + H(+) [RHEA:13717]
Step 2 of 6: 2-C-methyl-D-erythritol 4-phosphate cytidylyltransferase (EC 2.7.7.60). Genes: ispD (Pla123a_23980, A0A5C5YQ23)
  2-C-methyl-D-erythritol 4-phosphate + CTP + H(+) = 4-CDP-2-C-methyl-D-erythritol + diphosphate [RHEA:13429]
Step 3 of 6: 4-(cytidine 5'-diphospho)-2-C-methyl-D-erythritol kinase (EC 2.7.1.148). Genes: ispE (Pla123a_13120, A0A5C5YU35)
  4-CDP-2-C-methyl-D-erythritol + ATP = 4-CDP-2-C-methyl-D-erythritol 2-phosphate + ADP + H(+) [RHEA:18437]
Step 4 of 6: 2-C-methyl-D-erythritol 2,4-cyclodiphosphate synthase (EC 4.6.1.12). Genes: ispF (Pla123a_15200, A0A5C5YRX3)
  4-CDP-2-C-methyl-D-erythritol 2-phosphate = 2-C-methyl-D-erythritol 2,4-cyclic diphosphate + CMP [RHEA:23864]
Step 5 of 6: (E)-4-hydroxy-3-methylbut-2-enyl-diphosphate synthase (flavodoxin) (EC 1.17.7.3). Genes: ispG (Pla123a_26800, A0A5C5YM19)
  (2E)-4-hydroxy-3-methylbut-2-enyl diphosphate + oxidized [flavodoxin] + H2O + 2 H(+) = 2-C-methyl-D-erythritol 2,4-cyclic diphosphate + reduced [flavodoxin] [RHEA:43604]
Step 6 of 6: 4-hydroxy-3-methylbut-2-enyl diphosphate reductase (EC 1.17.7.4). Genes: ispH (Pla123a_21190, A0A5C5YRI5)
  isopentenyl diphosphate + 2 oxidized [2Fe-2S]-[ferredoxin] + H2O = (2E)-4-hydroxy-3-methylbut-2-enyl diphosphate + 2 reduced [2Fe-2S]-[ferredoxin] + 2 H(+) [RHEA:24488]
  dimethylallyl diphosphate + 2 oxidized [2Fe-2S]-[ferredoxin] + H2O = (2E)-4-hydroxy-3-methylbut-2-enyl diphosphate + 2 reduced [2Fe-2S]-[ferredoxin] + 2 H(+) [RHEA:24825]
